Tricarboxylic acid cycle in Mangrovibacterium diazotrophicum

Class: Carbohydrate metabolism. Proteins placed by automatic annotation (unreviewed entries).

Sub-pathway: (S)-malate from fumarate
Step 1 of 1: fumarate hydratase (EC 4.2.1.2). Genes: fumC (BC643_2633, A0A419WA30)
  (S)-malate = fumarate + H2O [RHEA:12460]

Sub-pathway: isocitrate from oxaloacetate
Step 2 of 2: aconitate hydratase (EC 4.2.1.3). Genes: BC643_0020 (A0A419W2M0)
  citrate = D-threo-isocitrate [RHEA:10336]

Sub-pathway: succinate from succinyl-CoA (ligase route)
Step 1 of 1: succinate--CoA ligase (ADP-forming) (EC 6.2.1.5); succinate--CoA ligase (GDP-forming) (EC 6.2.1.4). Genes: sucC (BC643_1857, A0A419W7P0), sucD (BC643_1856, A0A419W7U8)
  succinate + ATP + CoA = succinyl-CoA + ADP + phosphate [RHEA:17661]
  GTP + succinate + CoA = succinyl-CoA + GDP + phosphate [RHEA:22120]

Not placed at a step:
Other members. Genes: BC643_3968 (A0A419VXM2), BC643_0017 (A0A419W2H1)
